Pathway: D-Amino acid metabolism - Nocardioides okcheonensis
KEGG pathway noq00470
Organism: Nocardioides okcheonensis (Prokaryotes > Bacteria > Actinomycetota > Nocardioides)
Projected from a reference pathway through KEGG orthologs, so not all of it need apply to this organism.
Class: Metabolism > Metabolism of other amino acids

[Reactions]
  cis-4-Hydroxy-D-proline => 1-Pyrroline-4-hydroxy-2-carboxylate. cis-4-Hydroxy-D-proline + Oxygen <=> 1-Pyrroline-4-hydroxy-2-carboxylate + Hydrogen peroxide (R04221, EC 1.4.3.3). Catalysed by D-amino-acid oxidase: LN652_20135.
  D-Ornithine => 5-Amino-2-oxopentanoic acid. D-Ornithine + H2O + Oxygen <=> 5-Amino-2-oxopentanoic acid + Ammonia + Hydrogen peroxide (R02457, EC 1.4.3.3). Catalysed by D-amino-acid oxidase: LN652_20135.
  D-Arginine => 5-Guanidino-2-oxopentanoate. D-Arginine + H2O + Oxygen <=> 5-Guanidino-2-oxopentanoate + Ammonia + Hydrogen peroxide (R02923, EC 1.4.3.3). Catalysed by D-amino-acid oxidase: LN652_20135.
  L-Arginine <=> D-Arginine (R00567, EC 5.1.1.10). Catalysed by amino-acid racemase: LN652_16765, LN652_19525.
  L-Alanine <=> D-Alanine (R00401, EC 5.1.1.1). Catalysed by alanine racemase: alr (LN652_17695).
  D-Alanine => D-Alanyl-D-alanine. ATP + 2 D-Alanine <=> ADP + Orthophosphate + D-Alanyl-D-alanine (R01150, EC 6.3.2.4). Catalysed by D-alanine-D-alanine ligase: LN652_06025.
  L-Glutamine <=> D-Glutamine (R00579, EC 5.1.1.10). Catalysed by amino-acid racemase: LN652_16765, LN652_19525.
  D-Glutamine => D-Glutamate. D-Glutamine + H2O <=> D-Glutamate + Ammonia (R01579, EC 3.5.1.2). Catalysed by glutaminase: LN652_21375; phosphoribosylformylglycinamidine synthase subunit PurQ / glutaminase: purQ (LN652_10985).
  D-Glutamate => UDP-N-acetylmuramoyl-L-alanyl-D-glutamate. ATP + UDP-N-acetylmuramoyl-L-alanine + D-Glutamate <=> ADP + Orthophosphate + UDP-N-acetylmuramoyl-L-alanyl-D-glutamate (R02783, EC 6.3.2.9). Catalysed by UDP-N-acetylmuramoylalanine--D-glutamate ligase: murD (LN652_04865).
  L-Glutamate <=> D-Glutamate (R00260, EC 5.1.1.3). Catalysed by glutamate racemase: murI (LN652_07285).
  L-Serine <=> D-Serine (R00589, EC 5.1.1.10). Catalysed by amino-acid racemase: LN652_16765, LN652_19525.
  L-Ornithine <=> D-Ornithine (R00672, EC 5.1.1.10). Catalysed by amino-acid racemase: LN652_16765, LN652_19525.
  L-Cysteine <=> D-Cysteine (R00903, EC 5.1.1.10). Catalysed by amino-acid racemase: LN652_16765, LN652_19525.
  D-Proline => 1-Pyrroline-2-carboxylate. D-Proline + Oxygen <=> 1-Pyrroline-2-carboxylate + Hydrogen peroxide (R02894, EC 1.4.3.3). Catalysed by D-amino-acid oxidase: LN652_20135.
  LL-2,6-Diaminoheptanedioate <=> meso-2,6-Diaminoheptanedioate (R02735, EC 5.1.1.7). Catalysed by diaminopimelate epimerase: dapF (LN652_09730).
  meso-2,6-Diaminoheptanedioate => L-Lysine. meso-2,6-Diaminoheptanedioate <=> L-Lysine + CO2 (R00451, EC 4.1.1.20). Catalysed by diaminopimelate decarboxylase: lysA (LN652_19975).
  L-Lysine <=> D-Lysine (R00460, EC 5.1.1.10). Catalysed by amino-acid racemase: LN652_16765, LN652_19525.
  D-Lysine <=> (2R,5S)-2,5-Diaminohexanoate (R02852, EC 5.4.3.3). Catalysed by beta-lysine 5,6-aminomutase alpha subunit: LN652_02045; beta-lysine 5,6-aminomutase beta subunit: LN652_02050.

[Compounds on the reference map, across all species]
Pyruvate; L-Glutamate; 2-Oxoglutarate; Oxaloacetate; Glycine; L-Alanine; L-Lysine; L-Aspartate; L-Arginine; L-Glutamine; L-Serine; L-Methionine; L-Ornithine; L-Phenylalanine; Acetaldehyde; L-Cysteine; D-Alanine; Putrescine; L-Histidine; L-Proline; Phenylpyruvate; L-Threonine; D-Glutamate; D-Aspartate; 5-Aminopentanoate; 2,5-Dioxopentanoate; D-Ornithine; N-Acetyl-L-glutamate; LL-2,6-Diaminoheptanedioate; meso-2,6-Diaminoheptanedioate; UDP-N-acetylmuramoyl-L-alanyl-D-glutamate; D-Lysine; D-Serine; D-Proline; D-Arginine; D-Cysteine; D-Glutamine; D-Threonine; D-Methionine; D-Alanyl-D-alanine; 5-Amino-2-oxopentanoic acid; Hydroxyproline; 4-Methylthio-2-oxobutanoic acid; Bacitracin; Cadaverine; D-Lombricine; 5-Oxo-D-proline; D-Phenylalanine; N-Phospho-D-lombricine; 6-Amino-2-oxohexanoate; 2-Amino-4-oxopentanoic acid; cis-4-Hydroxy-D-proline; 1-Pyrroline-2-carboxylate; 5-Guanidino-2-oxopentanoate; 5-D-Glutamyl-D-glutamyl-peptide; (2R,4S)-2,4-Diaminopentanoate; O-D-Alanyl-poly(ribitol phosphate); 1-Pyrroline-4-hydroxy-2-carboxylate; D-Alanyl-alanyl-poly(glycerolphosphate); (2R,5S)-2,5-Diaminohexanoate; N-Acetyl-D-phenylalanine; 2-Amino-5-oxohexanoate; Linatine; 2-Oxo-4-hydroxy-5-aminovalerate; Pyrrole-2-carboxylate; D-Histidine; Staphylopine; (2S)-2-Amino-4-{[(1R)-1-carboxy-2-(1H-imidazol-4-yl)ethyl]amino}butanoate; N-Acetyl-D-glutamate

[Related pathways]
  Glycolysis / Gluconeogenesis; Citrate cycle (TCA cycle); Alanine, aspartate and glutamate metabolism; Glycine, serine and threonine metabolism; Cysteine and methionine metabolism; Lysine biosynthesis; Lysine degradation; Arginine and proline metabolism; Histidine metabolism; Phenylalanine metabolism; Peptidoglycan biosynthesis; Pyruvate metabolism
